Galactose metabolism - Candidatus Nanopelagicus abundans
KEGG pathway nab00052
Organism: Candidatus Nanopelagicus abundans (Prokaryotes > Bacteria > Actinomycetota > Nanopelagicus)
Derived from the reference map by orthology, which does not show that the pathway is active here.
Only part of this genome's gene assignments is listed here.
Class: Metabolism > Carbohydrate metabolism

Reactions:
* D-Galactose <=> alpha-D-Galactose (R10619, EC 5.1.3.3). Catalysed by aldose 1-epimerase: B1sIIB91_05405.
* D-Tagatose 6-phosphate <=> D-Tagatose 1,6-bisphosphate. D-Tagatose 6-phosphate + ATP <=> D-Tagatose 1,6-bisphosphate + ADP (R03236, EC 2.7.1.11). Catalysed by 6-phosphofructokinase 2: B1sIIB91_02110.
* D-Tagatose 6-phosphate <=> D-Tagatose 1,6-bisphosphate. CTP + D-Tagatose 6-phosphate <=> CDP + D-Tagatose 1,6-bisphosphate (R03237, EC 2.7.1.11). Catalysed by 6-phosphofructokinase 2: B1sIIB91_02110.
* D-Tagatose 6-phosphate <=> D-Tagatose 1,6-bisphosphate. UTP + D-Tagatose 6-phosphate <=> UDP + D-Tagatose 1,6-bisphosphate (R03238, EC 2.7.1.11). Catalysed by 6-phosphofructokinase 2: B1sIIB91_02110.
* D-Tagatose 6-phosphate <=> D-Tagatose 1,6-bisphosphate. ITP + D-Tagatose 6-phosphate <=> IDP + D-Tagatose 1,6-bisphosphate (R03239, EC 2.7.1.11). Catalysed by 6-phosphofructokinase 2: B1sIIB91_02110.
